# GPR157
Organism: Homo sapiens
Evidence: text mining, prediction, high-throughput screens or automatic expansion of pathway diagrams; not curated as such by hand
Identifier: Q5UAW9
Protein name: G protein-coupled receptor 157

Text-mined or predicted regulation:
CEBPA (CCAAT/enhancer-binding protein alpha) regulates transcription of GPR157 [ARACNe-GTEx, PAZAR, DoRothEA confidence D; PMID 20219941]
CTCF (Transcriptional repressor CTCF) regulates transcription of GPR157 [PAZAR, DoRothEA confidence D; PMID 21795385]
ETS1 (Protein C-ets-1) regulates transcription of GPR157 [PAZAR, DoRothEA confidence D; PMID 20019798]
HNF4A (Hepatocyte nuclear factor 4-alpha) regulates transcription of GPR157 [PAZAR, DoRothEA confidence D; PMID 21646355]
MITF (Microphthalmia-associated transcription factor) regulates transcription of GPR157 [PAZAR, DoRothEA confidence D; PMID 21258399]
Transcription factors without a cited paper, each regulates transcription of GPR157: ESR1, FOXA1, RUNX1, STAT1, TFAP2C [PAZAR, DoRothEA confidence D]; PRDM14 [HOCOMOCO, PAZAR, DoRothEA confidence C]; THAP1 [ReMap, DoRothEA confidence D]